Enterococcus sp. DIV1307a

Carbohydrate-active enzymes of this genome, by CAZy family (locus or protein name [GenBank protein]).
Taxonomy ID: 2774993
Lineage: cellular organisms; Bacteria; Bacillati; Bacillota; Bacilli; Lactobacillales; Enterococcaceae; Enterococcus; unclassified Enterococcus
Glycoside Hydrolases (GH) in 51 proteins; GlycosylTransferases (GT) in 27 proteins; Polysaccharide Lyases (PL) in 2 proteins; Carbohydrate Esterases (CE) in 4 proteins; Auxiliary Activitys (AA) in 2 proteins; Carbohydrate-Binding Modules (CBM) in 9 proteins

GH1
  IGL90_001995 [XUC20294.1]
  IGL90_000248 [XUC18574.1]
  IGL90_000989 [XUC19295.1]
  IGL90_000763 [XUC19086.1]
  IGL90_000266 [XUC18592.1]
  IGL90_000247 [XUC18573.1]
  IGL90_001312 [XUC19615.1]
  IGL90_002601 [XUC20893.1]
GH2
  IGL90_002094 [XUC20393.1]
GH3
  IGL90_000984 [XUC19290.1]
GH4
  IGL90_001188 [XUC19491.1]
GH13
  IGL90_001127 [XUC19430.1]
  IGL90_001128 [XUC19431.1]
  IGL90_001308 [XUC19611.1]
GH18
  IGL90_000282 [XUC18608.1]
  IGL90_002238 [XUC20535.1]
GH18+GH20
  IGL90_000104 [XUC18458.1]
GH23
  IGL90_001220 [XUC19523.1]
GH25
  IGL90_002351 [XUC20643.1]
  IGL90_001742 [XUC20042.1]
GH25+CBM50+CBM50
  IGL90_002184 [XUC20482.1]
  IGL90_001630 [XUC19932.1]
GH31+CBM32
  IGL90_001516 [XUC19819.1]
GH32
  IGL90_001309 [XUC19612.1]
GH35
  IGL90_000553 [XUC18877.1]
  IGL90_001499 [XUC19802.1]
GH38
  IGL90_001407 [XUC19710.1]
GH63
  IGL90_000061 [XUC18415.1]
GH65
  IGL90_002550 [XUC20842.1]
  IGL90_000694 [XUC19018.1]
GH73
  IGL90_001832 [XUC20132.1]
  IGL90_002022 [XUC20321.1]
  IGL90_000202 [XUC18556.1]
  IGL90_001515 [XUC19818.1]
GH73+CBM50
  IGL90_001288 [XUC19591.1]
GH73+CBM50+CBM50+CBM50+CBM50+CBM50+CBM50
  IGL90_000540 [XUC18864.1]
GH88
  IGL90_000552 [XUC18876.1]
  IGL90_001797 [XUC20097.1]
GH92
  IGL90_001780 [XUC20080.1]
GH94
  IGL90_000985 [XUC19291.1]
GH101
  IGL90_001494 [XUC19797.1]
GH125
  IGL90_001408 [XUC19711.1]
GH126
  IGL90_000617 [XUC18941.1]
GH136
  IGL90_001791 [XUC20091.1]
GH154
  IGL90_001798 [XUC20098.1]
  IGL90_000550 [XUC18874.1]
GH170
  IGL90_001890 [XUC20190.1]
  IGL90_001234 [XUC19537.1]
  IGL90_000575 [XUC18899.1]
GT2
  IGL90_001759 [XUC20059.1]
  IGL90_002282 [XUC20574.1]
  IGL90_000543 [XUC18867.1]
  IGL90_001734 [XUC20034.1]
  IGL90_001754 [XUC20054.1]
  IGL90_001739 [XUC20039.1]
  IGL90_001761 [XUC20061.1]
  IGL90_001749 [XUC20049.1]
  IGL90_000620 [XUC18944.1]
  IGL90_001744 [XUC20044.1]
GT2+GT2
  IGL90_001748 [XUC20048.1]
GT4
  IGL90_001811 [XUC20111.1]
  IGL90_002263 [XUC20560.1]
  IGL90_001737 [XUC20037.1]
  IGL90_002262 [XUC20559.1]
  IGL90_001807 [XUC20107.1]
GT8
  IGL90_001505 [XUC19808.1]
  IGL90_001504 [XUC19807.1]
GT28
  IGL90_000738 [XUC19061.1]
GT51
  IGL90_000429 [XUC18754.1]
  IGL90_000902 [XUC19208.1]
  IGL90_001439 [XUC19742.1]
GT119
  IGL90_001910 [XUC20210.1]
  IGL90_001045 [XUC19351.1]
  IGL90_001044 [XUC19350.1]
  IGL90_001941 [XUC20241.1]
GTnc
  IGL90_001760 [XUC20060.1]
PL8
  IGL90_000558 [XUC18882.1]
CE4
  IGL90_001547 [XUC19850.1]
CE7
  IGL90_000982 (fragment) [XUC19288.1]
CE9
  IGL90_002449 [XUC20741.1]
  IGL90_001061 [XUC19366.1]
AA10
  IGL90_002616 [XUC20908.1]
  IGL90_000283 [XUC18609.1]
CBM32+PL8
  IGL90_002438 [XUC20730.1]
CBM34+GH13
  IGL90_001126 [XUC19429.1]
CBM50
  IGL90_001245 [XUC19548.1]
  IGL90_000344 [XUC18670.1]